Pathway: Citrate cycle (TCA cycle) - Oceanirhabdus sp. W0125-5
KEGG pathway ocw00020
Organism: Oceanirhabdus sp. W0125-5 (Prokaryotes > Bacteria > Clostridia > Oceanirhabdus)
Derived from the reference map by orthology, which does not show that the pathway is active here.
Only part of this genome's gene assignments is listed here.
Class: Metabolism > Carbohydrate metabolism

Citrate cycle, first carbon oxidation, oxaloacetate => 2-oxoglutarate (module M00010, complete in this genome)
1. Oxaloacetate + Acetyl-CoA <=> Citrate. Reaction R00351.
2. Citrate <=> Isocitrate. Citrate <=> cis-Aconitate + H2O (R01325, EC 4.2.1.3). Catalysed by aconitate hydratase: OW730_24990. Then: Isocitrate <=> cis-Aconitate + H2O (R01900, EC 4.2.1.3). Catalysed by aconitate hydratase: OW730_24990. Alternatively: Citrate <=> Isocitrate (R01324, EC 4.2.1.3). Catalysed by aconitate hydratase: OW730_24990.
3. Isocitrate <=> 2-Oxoglutarate. Isocitrate + NAD+ <=> 2-Oxoglutarate + CO2 + NADH + H+ (R00709, EC 1.1.1.41). Catalysed by isocitrate dehydrogenase (NAD+): OW730_24995.

Further reactions
  Enzyme N6-(dihydrolipoyl)lysine <=> Enzyme N6-(lipoyl)lysine. Enzyme N6-(dihydrolipoyl)lysine + NAD+ <=> Enzyme N6-(lipoyl)lysine + NADH + H+ (R07618, EC 1.8.1.4). Catalysed by dihydrolipoyl dehydrogenase: lpdA (OW730_22385).
  2-Oxoglutarate <=> Succinyl-CoA. 2 Reduced ferredoxin + Succinyl-CoA + CO2 + 2 H+ <=> 2 Oxidized ferredoxin + 2-Oxoglutarate + CoA (R01197, EC 1.2.7.11, 1.2.7.3). Catalysed by 2-oxoglutarate/2-oxoacid ferredoxin oxidoreductase subunit alpha: OW730_04660; 2-oxoglutarate/2-oxoacid ferredoxin oxidoreductase subunit beta: OW730_04665.
  Fumarate <=> (S)-Malate. (S)-Malate <=> Fumarate + H2O (R01082, EC 4.2.1.2). Catalysed by fumarate hydratase subunit alpha: OW730_04545.
  Pyruvate <=> Acetyl-CoA. 2 Reduced ferredoxin + Acetyl-CoA + CO2 + 2 H+ <=> 2 Oxidized ferredoxin + Pyruvate + CoA (R01196, EC 1.2.7.1, 1.2.7.11). Catalysed by pyruvate ferredoxin oxidoreductase alpha subunit: OW730_13290; pyruvate ferredoxin oxidoreductase beta subunit: OW730_13295; pyruvate ferredoxin oxidoreductase delta subunit: OW730_13285; pyruvate ferredoxin oxidoreductase gamma subunit: OW730_13280; 2-oxoglutarate/2-oxoacid ferredoxin oxidoreductase subunit alpha: OW730_04660; 2-oxoglutarate/2-oxoacid ferredoxin oxidoreductase subunit beta: OW730_04665; pyruvate-ferredoxin/flavodoxin oxidoreductase: nifJ (OW730_17565).
  Oxaloacetate => Phosphoenolpyruvate. ATP + Oxaloacetate <=> ADP + Phosphoenolpyruvate + CO2 (R00341, EC 4.1.1.49). Catalysed by phosphoenolpyruvate carboxykinase (ATP): pckA (OW730_08045).

Modules complete in this genome
  Citrate cycle, first carbon oxidation, oxaloacetate => 2-oxoglutarate (M00010)
  Gluconeogenesis, oxaloacetate => fructose-6P (M00003)
  Pyruvate oxidation, pyruvate => acetyl-CoA (M00307)
